CMP-3-deoxy-D-manno-octulosonate biosynthesis in Halothiobacillus neapolitanus c2

Class: Nucleotide-sugar biosynthesis. Proteins placed by automatic annotation (unreviewed entries).

Sub-pathway: CMP-3-deoxy-D-manno-octulosonate from 3-deoxy-D-manno-octulosonate and CTP
Step 1 of 1: 3-deoxy-manno-octulosonate cytidylyltransferase (EC 2.7.7.38). Genes: kdsB (Hneap_1725, D0L1H5)
  3-deoxy-alpha-D-manno-oct-2-ulosonate + CTP = CMP-3-deoxy-beta-D-manno-octulosonate + diphosphate [RHEA:23448]
